Organism: Powellomyces hirtus. Proteins placed by automatic annotation (unreviewed entries).

Sub-pathway: (S)-lactate from pyruvate
Step 1 of 1: L-lactate dehydrogenase (EC 1.1.1.27). Genes: PhCBS80983_g02323 (A0A507E968)
  (S)-lactate + NAD(+) = pyruvate + NADH + H(+) [RHEA:23444]

Pathway: pyruvate fermentation to lactate (fermentation) in Powellomyces hirtus.
